Thiamine metabolism - Symbiobacterium thermophilum
KEGG pathway sth00730
Organism: Symbiobacterium thermophilum (Prokaryotes > Bacteria > Clostridia > Symbiobacterium)
Projected from a reference pathway through KEGG orthologs, so not all of it need apply to this organism.
Class: Metabolism > Metabolism of cofactors and vitamins

[Thiamine salvage pathway, HMP/HET => TMP (module M00899, partly present)]
Step 1: 5-(2-Hydroxyethyl)-4-methylthiazole => 4-Methyl-5-(2-phosphooxyethyl)thiazole. ATP + 5-(2-Hydroxyethyl)-4-methylthiazole <=> ADP + 4-Methyl-5-(2-phosphooxyethyl)thiazole (R04448, EC 2.7.1.50). Catalysed by hydroxyethylthiazole kinase: STH157.
Step 2: New starting compound: 4-Amino-5-hydroxymethyl-2-methylpyrimidine => 4-Amino-2-methyl-5-(phosphooxymethyl)pyrimidine. ATP + 4-Amino-5-hydroxymethyl-2-methylpyrimidine <=> ADP + 4-Amino-2-methyl-5-(phosphooxymethyl)pyrimidine (R03471, EC 2.7.1.49). Catalysed by hydroxymethylpyrimidine/phosphomethylpyrimidine kinase: STH156.
Step 3: 4-Amino-2-methyl-5-(phosphooxymethyl)pyrimidine => 4-Amino-5-hydroxymethyl-2-methylpyrimidine diphosphate. ATP + 4-Amino-2-methyl-5-(phosphooxymethyl)pyrimidine <=> ADP + 4-Amino-5-hydroxymethyl-2-methylpyrimidine diphosphate (R04509, EC 2.7.4.7). Catalysed by hydroxymethylpyrimidine/phosphomethylpyrimidine kinase: STH156.
Step 4: 4-Amino-5-hydroxymethyl-2-methylpyrimidine diphosphate + 4-Methyl-5-(2-phosphooxyethyl)thiazole => Thiamin monophosphate. Reaction R03223. No gene is listed for this step.

[Further reactions]
- L-Tyrosine => Iminoglycine. L-Tyrosine + S-Adenosyl-L-methionine + Reduced acceptor <=> Iminoglycine + 4-Cresol + 5'-Deoxyadenosine + L-Methionine + Acceptor (R10246, EC 4.1.99.19). Catalysed by 2-iminoacetate synthase: STH354.
- Thiamin monophosphate => Thiamine. Thiamin monophosphate + H2O <=> Thiamine + Orthophosphate (R02135, EC 3.1.3.100). Catalysed by ribosome biogenesis GTPase / thiamine phosphate phosphatase: STH1354.
- Thiamine => Thiamin diphosphate. ATP + Thiamine <=> AMP + Thiamin diphosphate (R00619, EC 2.7.6.2). Catalysed by thiamine pyrophosphokinase: STH1052.
- Thiamin diphosphate => Thiamin monophosphate. Thiamin diphosphate + H2O <=> Thiamin monophosphate + Orthophosphate (R00615, EC 3.6.1.-). Catalysed by ribosome biogenesis GTPase / thiamine phosphate phosphatase: STH1354.
- Thiamin diphosphate => Thiamin triphosphate. Thiamin diphosphate + ADP <=> Thiamin triphosphate + AMP (R11319, EC 2.7.4.3). Catalysed by adenylate kinase: STH3054.
- D-Glyceraldehyde 3-phosphate + Pyruvate => 1-Deoxy-D-xylulose 5-phosphate. Pyruvate + D-Glyceraldehyde 3-phosphate <=> 1-Deoxy-D-xylulose 5-phosphate + CO2 (R05636, EC 2.2.1.7). Catalysed by 1-deoxy-D-xylulose-5-phosphate synthase: STH1842.
- [Enzyme]-cysteine + L-Cysteine => [Enzyme]-S-sulfanylcysteine. [Enzyme]-cysteine + L-Cysteine <=> [Enzyme]-S-sulfanylcysteine + L-Alanine (R07460, EC 2.8.1.7). Catalysed by cysteine desulfurase: STH2390, STH641.
